Redox homeostasis > tocopherol biosynthesis > phytol kinase (VTE5)
Setaria italica, MapMan bin assignment (PLAZA 5.0)

Identifier: 10.6.7
Parent bin: Redox homeostasis > tocopherol biosynthesis

Genes assigned to this bin (4):
Seita.3G033200, Seita.5G369000, Seita.7G333700, Seita.8G019900
